Organism: Medicago truncatula
Source: MtruncatulaCyc table of 20230103 (computationally predicted pathway/genome database)

Reaction steps:
1. L-tyrosine + 2-oxoglutarate <=> 3-(4-hydroxyphenyl)pyruvate + L-glutamate (EC 2.6.1.1, 2.6.1.57, 2.6.1.5, 2.6.1.27)
   enzyme: tyrosine aminotransferase, encoded by MtrunA17_Chr2g0324801, MtrunA17_Chr4g0004131, MtrunA17_Chr5g0413091, MtrunA17_Chr5g0413101, MtrunA17_Chr6g0475681, MtrunA17_Chr8g0360241

Genes (6): MtrunA17_Chr2g0324801, MtrunA17_Chr4g0004131, MtrunA17_Chr5g0413091, MtrunA17_Chr5g0413101, MtrunA17_Chr6g0475681, MtrunA17_Chr8g0360241

This is the pathway 3-(4-hydroxyphenyl)pyruvate biosynthesis

Identifier: PWY-5886
Synonyms: 4-hydroxyphenylpyruvic acid biosynthesis
Pathway class: Aromatic Compound Biosynthesis
Part of: superpathway of plastoquinol biosynthesis
Evidence in the reference record: computational

Summary (from the reference record of this pathway):
The conversion of L-tyrosine to 3-(4-hydroxyphenyl)pyruvate by an aminotransferase is a common reaction, found in most organisms. In some organisms it is part of degradative pathways (as in L-tyrosine degradation I) while in others it is part of biosynthetic pathways (as in plastoquinol-9 biosynthesis I). 3-(4-hydroxyphenyl)pyruvate is an central precursor, which is used for the synthesis of primary metabolites such as plastoquinone-9 and vitamin E, both important quinones found in all oxygenic photosynthetic organisms, as well as secondary metabolites, such as rosmarinate.
